D-glucarate degradation in Amycolatopsis umgeniensis

Class: Carbohydrate acid metabolism. Proteins placed by automatic annotation (unreviewed entries).

Sub-pathway: 2,5-dioxopentanoate from D-glucarate
Step 2 of 2: 5-dehydro-4-deoxyglucarate dehydratase (EC 4.2.1.41). Genes: HDA45_000899 (A0A841AWT4)
  5-dehydro-4-deoxy-D-glucarate + H(+) = 2,5-dioxopentanoate + CO2 + H2O [RHEA:24608]
